Pathway: Porphyrin metabolism - Erysipelothrix inopinata
KEGG pathway eio00860
Organism: Erysipelothrix inopinata (Prokaryotes > Bacteria > other Bacillota > Erysipelothrix)
Derived from the reference map by orthology, which does not show that the pathway is active here.
Class: Metabolism > Metabolism of cofactors and vitamins

Porphyrins are a group of chemical compounds with the backbone ring structure consisting of four linked pyrrole units. Metal complexes of porphyrins, as well as those of corrinoids with the one-carbon shorter ring structure, play important biological roles. They include iron-containing heme, magnesium-containing chlorophyll, nickel-containing coenzyme F430 and cobalt-containing cobamide (such as vitamin B12 coenzyme) as shown in this map.

Reactions:
* Protoporphyrinogen IX => Protoporphyrin. Protoporphyrinogen IX + 3 Acceptor <=> Protoporphyrin + 3 Reduced acceptor (R12605, EC 1.3.99.-). Catalysed by protoporphyrinogen IX oxidase: H9L01_02155.
* N1-(5-Phospho-alpha-D-ribosyl)-5,6-dimethylbenzimidazole => alpha-Ribazole. N1-(5-Phospho-alpha-D-ribosyl)-5,6-dimethylbenzimidazole + H2O <=> alpha-Ribazole + Orthophosphate (R04594, EC 3.1.3.73). Catalysed by alpha-ribazole phosphatase: H9L01_02810.
* Heme => 5-Oxo-delta-bilirubin + Fe2+. Heme + 5 Reduced acceptor + 4 Oxygen <=> 5-Oxo-delta-bilirubin + Fe2+ + Formaldehyde + 5 Acceptor + 4 H2O (R10468, EC 1.14.99.48). Catalysed by heme oxygenase (staphylobilin-producing): H9L01_07045.
